Pyruvate fermentation to lactate in Cohnella abietis

Class: Fermentation. Proteins placed by automatic annotation (unreviewed entries).

Sub-pathway: (S)-lactate from pyruvate
Step 1 of 1: L-lactate dehydrogenase (EC 1.1.1.27). Genes: ldh2 (KCTCHS21_23880, A0A3T1D4P9)
  (S)-lactate + NAD(+) = pyruvate + NADH + H(+) [RHEA:23444]
